DTTP biosynthesis in Bordetella genomosp. 13

Class: Pyrimidine metabolism. Proteins placed by automatic annotation (unreviewed entries).

Member: thymidylate synthase (EC 2.1.1.45). Genes: thyA (CAL15_04205, A0A1W6Z9Y1)
  dUMP + (6R)-5,10-methylene-5,6,7,8-tetrahydrofolate = 7,8-dihydrofolate + dTMP [RHEA:12104]
